Styrene degradation - Azorhizobium caulinodans
KEGG pathway azc00643
Organism: Azorhizobium caulinodans (Prokaryotes > Bacteria > Alphaproteobacteria > Azorhizobium)
Derived from the reference map by orthology, which does not show that the pathway is active here.
Class: Metabolism > Xenobiotics biodegradation and metabolism

Reactions:
Acrylonitrile => Acrylamide. Acrylamide <=> Acrylonitrile + H2O (R05379, EC 4.2.1.84). Catalysed by nitrile hydratase subunit alpha: AZC_3797; nitrile hydratase subunit beta: AZC_3798.
Acrylamide => Acrylic acid. Acrylic acid + Ammonia <=> Acrylamide + H2O (R05551, EC 3.5.1.4). Catalysed by amidase: AZC_2578, AZC_3312, AZC_1973, AZC_2020, AZC_2499, AZC_4430, AZC_3884.
3-Vinylcatechol => 2-Hydroxy-6-oxoocta-2,4,7-trienoate. 3-Vinylcatechol + Oxygen <=> 2-Hydroxy-6-oxoocta-2,4,7-trienoate (R05404, EC 1.13.11.2). Catalysed by catechol 2,3-dioxygenase: AZC_1880; catechol 2,3-dioxygenase: AZC_2053.
Phenylacetonitrile => 2-Phenylacetamide. Phenylacetonitrile + H2O <=> 2-Phenylacetamide (R07854, EC 4.2.1.84). Catalysed by nitrile hydratase subunit alpha: AZC_3797; nitrile hydratase subunit beta: AZC_3798.
2-Phenylacetamide => Phenylacetic acid. 2-Phenylacetamide + H2O <=> Phenylacetic acid + Ammonia (R02540, EC 3.5.1.4). Catalysed by amidase: AZC_2578, AZC_3312, AZC_1973, AZC_2020, AZC_2499, AZC_4430, AZC_3884.
Phenylacetonitrile => Phenylacetic acid. Phenylacetonitrile + 2 H2O <=> Phenylacetic acid + Ammonia (R07855, EC 3.5.5.1). Catalysed by nitrilase: AZC_0072.
